# Pyruvate metabolism - Limosilactobacillus panis
KEGG pathway lpas00620
Organism: Limosilactobacillus panis (Prokaryotes > Bacteria > Bacilli > Limosilactobacillus)
Projected from a reference pathway through KEGG orthologs, so not all of it need apply to this organism.
Class: Metabolism > Carbohydrate metabolism

Pyruvate oxidation, pyruvate => acetyl-CoA (module M00307, complete in this genome):
1) Pyruvate + Thiamin diphosphate => 2-(alpha-Hydroxyethyl)thiamine diphosphate. Pyruvate + Thiamin diphosphate <=> 2-(alpha-Hydroxyethyl)thiamine diphosphate + CO2 (R00014, EC 1.2.4.1). Catalysed by pyruvate dehydrogenase E1 component subunit alpha: pdhA (KZE55_04200); pyruvate dehydrogenase E1 component subunit beta: KZE55_04205.
2) 2-(alpha-Hydroxyethyl)thiamine diphosphate + Enzyme N6-(lipoyl)lysine <=> [Dihydrolipoyllysine-residue acetyltransferase] S-acetyldihydrolipoyllysine + Thiamin diphosphate (R03270, EC 1.2.4.1). Catalysed by pyruvate dehydrogenase E1 component subunit alpha: pdhA; pyruvate dehydrogenase E1 component subunit beta: KZE55_04205.
3) [Dihydrolipoyllysine-residue acetyltransferase] S-acetyldihydrolipoyllysine <=> Acetyl-CoA + Enzyme N6-(dihydrolipoyl)lysine. Acetyl-CoA + Enzyme N6-(dihydrolipoyl)lysine <=> CoA + [Dihydrolipoyllysine-residue acetyltransferase] S-acetyldihydrolipoyllysine (R02569, EC 2.3.1.12). Catalysed by pyruvate dehydrogenase E2 component (dihydrolipoyllysine-residue acetyltransferase): KZE55_04210.
Alternative to steps 1-3: Pyruvate => Acetyl-CoA. Pyruvate + CoA + NAD+ <=> Acetyl-CoA + CO2 + NADH + H+ (R00209, EC 1.2.1.104). Catalysed by pyruvate dehydrogenase E1 component subunit alpha: pdhA; pyruvate dehydrogenase E1 component subunit beta: KZE55_04205; dihydrolipoyl dehydrogenase: lpdA (KZE55_04215); pyruvate dehydrogenase E2 component (dihydrolipoyllysine-residue acetyltransferase): KZE55_04210.
4) Enzyme N6-(dihydrolipoyl)lysine <=> Enzyme N6-(lipoyl)lysine. Enzyme N6-(dihydrolipoyl)lysine + NAD+ <=> Enzyme N6-(lipoyl)lysine + NADH + H+ (R07618, EC 1.8.1.4). Catalysed by dihydrolipoyl dehydrogenase: lpdA.

Phosphate acetyltransferase-acetate kinase pathway, acetyl-CoA => acetate (module M00579, complete in this genome):
1) Acetyl-CoA <=> Acetyl phosphate. Acetyl-CoA + Orthophosphate <=> CoA + Acetyl phosphate (R00230, EC 2.3.1.8). Catalysed by phosphate acetyltransferase: pta (KZE55_02900).
2) Acetyl phosphate <=> Acetate. ATP + Acetate <=> ADP + Acetyl phosphate (R00315, EC 2.7.2.1). Catalysed by acetate kinase: KZE55_03775.

Further reactions:
Pyruvate <=> Phosphoenolpyruvate. ATP + Pyruvate + H2O <=> AMP + Phosphoenolpyruvate + Orthophosphate (R00199, EC 2.7.9.2). Catalysed by pyruvate, water dikinase: ppsA (KZE55_02790).
Phosphoenolpyruvate => Pyruvate. ATP + Pyruvate <=> ADP + Phosphoenolpyruvate (R00200, EC 2.7.1.40). Catalysed by pyruvate kinase: pyk (KZE55_04995).
Acetyl phosphate => Acetate. Acetyl phosphate + H2O <=> Acetate + Orthophosphate (R00317, EC 3.6.1.7). Catalysed by acylphosphatase: KZE55_06690.
Acetyl-CoA => Acetoacetyl-CoA. 2 Acetyl-CoA <=> CoA + Acetoacetyl-CoA (R00238, EC 2.3.1.9). Catalysed by acetyl-CoA C-acetyltransferase: KZE55_00620.
(S)-Malate <=> Pyruvate. (S)-Malate + NAD+ <=> Pyruvate + CO2 + NADH + H+ (R00214, EC 1.1.1.38). Catalysed by malate dehydrogenase (oxaloacetate-decarboxylating): KZE55_08135.
Pyruvate => Oxaloacetate. ATP + Pyruvate + HCO3- <=> ADP + Orthophosphate + Oxaloacetate (R00344, EC 6.4.1.1). Catalysed by pyruvate carboxylase: KZE55_05480.
Acetyl-CoA => Malonyl-CoA. ATP + Acetyl-CoA + HCO3- <=> ADP + Orthophosphate + Malonyl-CoA (R00742, EC 6.4.1.2). Catalysed by acetyl-CoA carboxylase, biotin carboxylase subunit: accC (KZE55_05635); acetyl-CoA carboxylase carboxyl transferase subunit alpha: KZE55_05625; acetyl-CoA carboxylase carboxyl transferase subunit beta: accD (KZE55_05630); acetyl-CoA carboxylase biotin carboxyl carrier protein: KZE55_05645.
(R)-Lactate <=> Pyruvate. (R)-Lactate + NAD+ <=> Pyruvate + NADH + H+ (R00704, EC 1.1.1.28). Catalysed by D-lactate dehydrogenase: KZE55_09275, KZE55_00240, KZE55_00265, KZE55_00290, KZE55_00465, KZE55_00580, KZE55_00585.
Phosphoenolpyruvate => Pyruvate. Nucleoside triphosphate + Pyruvate <=> NDP + Phosphoenolpyruvate (R02320, EC 2.7.1.40). Catalysed by pyruvate kinase: pyk.
(S)-Malate <=> Fumarate. (S)-Malate <=> Fumarate + H2O (R01082, EC 4.2.1.2). Catalysed by fumarate hydratase, class II: KZE55_08165.
(S)-Malate => (S)-Lactate. (S)-Malate <=> (S)-Lactate + CO2 (R11074, EC 4.1.1.101). Catalysed by malolactic enzyme: KZE55_08170.
(S)-Lactate <=> Pyruvate. (S)-Lactate + NAD+ <=> Pyruvate + NADH + H+ (R00703, EC 1.1.1.27). Catalysed by L-lactate dehydrogenase: KZE55_01615, KZE55_04840, KZE55_05465, KZE55_07475, KZE55_08155, KZE55_00905.
Acetaldehyde <=> Acetyl-CoA. Acetaldehyde + CoA + NAD+ <=> Acetyl-CoA + NADH + H+ (R00228, EC 1.2.1.10). Catalysed by acetaldehyde dehydrogenase / alcohol dehydrogenase: adhE (KZE55_02530).
Ethanol <=> Acetaldehyde. Ethanol + NAD+ <=> Acetaldehyde + NADH + H+ (R00754, EC 1.1.1.1). Catalysed by acetaldehyde dehydrogenase / alcohol dehydrogenase: adhE; alcohol dehydrogenase, propanol-preferring: adhP (KZE55_07830), KZE55_08185.
Methylglyoxal => Pyruvate. Methylglyoxal + NAD+ + H2O <=> Pyruvate + NADH + H+ (R00203, EC 1.2.1.22). Catalysed by lactaldehyde dehydrogenase / glycolaldehyde dehydrogenase: aldA (KZE55_00090).
(S)-Lactaldehyde => (S)-Lactate. (S)-Lactaldehyde + NAD+ + H2O <=> (S)-Lactate + NADH + H+ (R01446, EC 1.2.1.22). Catalysed by lactaldehyde dehydrogenase / glycolaldehyde dehydrogenase: aldA.
(R)-S-Lactoylglutathione <=> Methylglyoxal. (R)-S-Lactoylglutathione <=> Glutathione + Methylglyoxal (R02530, EC 4.4.1.5). Catalysed by lactoylglutathione lyase: KZE55_09200.

Modules complete in this genome:
Phosphate acetyltransferase-acetate kinase pathway, acetyl-CoA => acetate (M00579)
Pyruvate oxidation, pyruvate => acetyl-CoA (M00307)
